Organism: Salvia hispanica

Inferred computationally, by protein orthology, from the curated rice pathway; names of forms and residue numbers follow that pathway's proteins.

Steps (the source gives no order):

Step 1: Transcription of DWARF 14 (D14)
Outputs: g30356
Takes place in: nucleoplasm
Inhibited by: OsMADS57 (g26059)

Step 2: Expression of DWARF3
Outputs: g42472
Takes place in: nucleoplasm
Leads on, in another pathway, to: DWARF3 (D3) [nucleoplasm]->D53/D3 complex [nucleoplasm]

Step 3: Positive regulation of ABA biosynthesis enzyme NCED1
Outputs: NCED1 (g19502)
Takes place in: plastid

Members (4): g19502, g26059, g30356, g42472

Name of the pathway: Strigolactone-mediated axillary bud dormancy and suppression of tillering
Plant Reactome R-SHI-9924511; GO: gravitropism (GO:0009630)

Parent pathway: Shoot gravitropism: development, growth, and architecture of shoot in response to gravity